F511_18737 targets
Dorcoceras hygrometricum, PlantRegMap

Method: promoter scan with the factor's binding motif, no further support

Genes with the motif in their promoter (359):
F511_10120, F511_15810, F511_23945, F511_14190, F511_01783, F511_29466, F511_28769, F511_09546, F511_43014, F511_16714, F511_40408, F511_04736, F511_12274, F511_29229, F511_45250, F511_10097, F511_27944, F511_28994, F511_33463, F511_23255, F511_05255, F511_20675, F511_21503, F511_18799, F511_39318,
F511_03342, F511_20512, F511_37718, F511_19609, F511_01109, F511_01040, F511_28224, F511_38805, F511_13925, F511_00765, F511_03660, F511_41292, F511_04786, F511_24332, F511_35346, F511_40439, F511_20837, F511_35710, F511_42381, F511_04137, F511_02183, F511_19175, F511_34205, F511_00071, F511_02859,
F511_10404, F511_05957, F511_18633, F511_35396, F511_43317, F511_31121, F511_21378, F511_24780, F511_00362, F511_23410, F511_34926, F511_38063, F511_39026, F511_41299, F511_40268, F511_01571, F511_13848, F511_00267, F511_00514, F511_22928, F511_26219, F511_13929, F511_39903, F511_00516, F511_35607,
F511_18380, F511_26463, F511_39112, F511_08420, F511_04214, F511_09601, F511_41979, F511_02647, F511_27015, F511_42667, F511_06334, F511_26293, F511_31024, F511_16563, F511_30293, F511_15451, F511_25998, F511_16486, F511_28337, F511_18278, F511_42529, F511_20421, F511_29610, F511_03143, F511_11976,
F511_21808, F511_14743, F511_42397, F511_22193, F511_38875, F511_28570, F511_35259, F511_25927, F511_29494, F511_17608, F511_19332, F511_11475, F511_04681, F511_37374, F511_16692, F511_13002, F511_12963, F511_22103, F511_37420, F511_28056, F511_19862, F511_18047, F511_18724, F511_44485, F511_31356,
F511_30893, F511_18138, F511_00037, F511_39700, F511_44116, F511_38219, F511_14274, F511_11097, F511_23058, F511_35109, F511_08927, F511_33365, F511_21634, F511_28203, F511_38806, F511_38421, F511_35578, F511_30552, F511_13447, F511_17192, F511_33664, F511_25869, F511_30749, F511_01282, F511_25534,
F511_31749, F511_10863, F511_40429, F511_43669, F511_02605, F511_20909, F511_38297, F511_24487, F511_16569, F511_19060, F511_25837, F511_45032, F511_30514, F511_24314, F511_24529, F511_19601, F511_01827, F511_34841, F511_06469, F511_17003, F511_26347, F511_23874, F511_39880, F511_01622, F511_19998,
F511_03303, F511_44498, F511_36017, F511_30540, F511_05844, F511_25722, F511_14733, F511_37812, F511_02336, F511_06027, F511_23383, F511_29454, F511_10141, F511_09534, F511_14046, F511_42812, F511_04895, F511_46188, F511_31010, F511_10491, F511_31935, F511_21919, F511_16745, F511_35236, F511_43026,
F511_22964, F511_16676, F511_35206, F511_33658, F511_25444, F511_09226, F511_22472, F511_27215, F511_45361, F511_20379, F511_05241, F511_08342, F511_13016, F511_28226, F511_03528, F511_37111, F511_12117, F511_15529, F511_29282, F511_39779, F511_47702, F511_16677, F511_21015, F511_45171, F511_44432,
F511_17304, F511_29634, F511_12746, F511_26698, F511_02607, F511_15984, F511_20498, F511_43751, F511_09241, F511_04998, F511_32188, F511_13131, F511_36439, F511_16613, F511_32897, F511_11328, F511_03903, F511_34948, F511_22171, F511_10626, F511_39548, F511_01113, F511_02938, F511_01629, F511_07322,
F511_20721, F511_05816, F511_02175, F511_16256, F511_20833, F511_40989, F511_35947, F511_37099, F511_40276, F511_36395, F511_30737, F511_06210, F511_44434, F511_33353, F511_03213, F511_26923, F511_22167, F511_33719, F511_32278, F511_39914, F511_02912, F511_10428, F511_06156, F511_25061, F511_44707,
F511_05581, F511_00912, F511_13119, F511_13910, F511_10857, F511_26990, F511_21145, F511_09561, F511_16244, F511_17532, F511_44756, F511_12588, F511_24649, F511_40649, F511_02024, F511_10514, F511_41365, F511_15871, F511_36665, F511_06415, F511_33058, F511_39495, F511_06155, F511_05696, F511_10367,
F511_12278, F511_17108, F511_06949, F511_05727, F511_21144, F511_22946, F511_41110, F511_08837, F511_09005, F511_03996, F511_12254, F511_36550, F511_39060, F511_07601, F511_22545, F511_32992, F511_42204, F511_43193, F511_06025, F511_16559, F511_03337, F511_25659, F511_23120, F511_07846, F511_06408,
F511_42392, F511_01580, F511_43129, F511_44351, F511_23123, F511_00911, F511_10710, F511_07107, F511_00692, F511_04737, F511_34944, F511_28766, F511_36907, F511_07381, F511_25474, F511_12745, F511_04022, F511_26025, F511_22000, F511_07573, F511_32819, F511_41834, F511_21431, F511_16933, F511_04190,
F511_37764, F511_16648, F511_38648, F511_35936, F511_35433, F511_05646, F511_33243, F511_19214, F511_15883
